A KEGG organism pathway
Organism: Flavobacterium psychrophilum CSF259-93 (Prokaryotes > Bacteria > Bacteroidota > Flavobacterium)
Genes are placed on KEGG's reference pathway by orthology. The organism may not use every step.

[Reactions]
* Glutathione => Glutathione disulfide. Hydrogen peroxide + 2 Glutathione <=> Glutathione disulfide + 2 H2O (R00274, EC 1.11.1.9). Catalysed by glutathione peroxidase: FPSM_01888.
* Glutathione => Cys-Gly + L-Glutamate. Glutathione + H2O <=> Cys-Gly + L-Glutamate (R00494, EC 3.4.19.13). Catalysed by gamma-glutamyltranspeptidase / glutathione hydrolase: FPSM_01084.
* Cys-Gly => Glycine + L-Cysteine. Cys-Gly + H2O <=> L-Cysteine + Glycine (R00899, EC 3.4.11.2, 3.4.13.-). Catalysed by aminopeptidase N: FPSM_01407; dipeptidase D: FPSM_00870.
* Glutathione + L-Amino acid => (5-L-Glutamyl)-L-amino acid + Cys-Gly. Glutathione + L-Amino acid <=> Cys-Gly + (5-L-Glutamyl)-L-amino acid (R01262, EC 2.3.2.2). Catalysed by gamma-glutamyltranspeptidase / glutathione hydrolase: FPSM_01084.
* R-S-Glutathione => R-S-Cysteinylglycine + L-Glutamate. R-S-Glutathione + H2O <=> R-S-Cysteinylglycine + L-Glutamate (R03916, EC 2.3.2.2). Catalysed by gamma-glutamyltranspeptidase / glutathione hydrolase: FPSM_01084.
* R-S-Cysteinylglycine => S-Substituted L-cysteine + Glycine. R-S-Cysteinylglycine + H2O <=> S-Substituted L-cysteine + Glycine (R04951, EC 3.4.11.2, 3.4.13.-). Catalysed by aminopeptidase N: FPSM_01407; dipeptidase D: FPSM_00870.
* NADP+ => NADPH. Isocitrate + NADP+ <=> 2-Oxoglutarate + CO2 + NADPH + H+ (R00267, EC 1.1.1.42). Catalysed by isocitrate dehydrogenase: FPSM_00928.

[Compounds on the reference map, across all species]
NADPH; NADP+; Acetyl-CoA; L-Glutamate; Glycine; Glutathione; Ascorbate; L-Ornithine; L-Cysteine; Glutathione disulfide; Putrescine; L-Amino acid; Spermidine; gamma-L-Glutamyl-L-cysteine; Spermine; RX; Cys-Gly; Cadaverine; 5-Oxoproline; Trypanothione; R-S-Glutathione; Trypanothione disulfide; Bis-gamma-glutamylcystine; (5-L-Glutamyl)-L-amino acid; Dehydroascorbate; S-Substituted L-cysteine; S-Substituted N-acetyl-L-cysteine; R-S-Cysteinylglycine; Glutathionylspermidine; Glutathionylspermine; Bis(glutathionyl)spermine; Bis(glutathionyl)spermine disulfide; Aminopropylcadaverine; Glutathionylaminopropylcadaverine; Homotrypanothione; Homotrypanothione disulfide; Tryparedoxin; Tryparedoxin disulfide

This pathway is Glutathione metabolism - Flavobacterium psychrophilum CSF259-93.
KEGG pathway fpc00480
Class: Metabolism > Metabolism of other amino acids

[Related pathways]
* Arginine biosynthesis; Alanine, aspartate and glutamate metabolism; Cysteine and methionine metabolism; Taurine and hypotaurine metabolism; Cyanoamino acid metabolism
